Bacterial secretion system - Borrelia parkeri
KEGG pathway bpak03070
Organism: Borrelia parkeri (Prokaryotes > Bacteria > Spirochaetota > Borrelia)
Genes are placed on KEGG's reference pathway by orthology. The organism may not use every step.
Class: Environmental Information Processing > Membrane transport

[Genes]
- X966_00700: transporter [K12340]
- X966_03315: preprotein translocase subunit SecD [K03072]
- X966_03320: preprotein translocase subunit SecF [K03074]
- X966_01950: preprotein translocase subunit SecE [K03073]
- X966_00265: preprotein translocase subunit SecG [K03075]
- X966_02515: preprotein translocase subunit SecY [K03076]
- X966_03310: membrane protein [K03210]
- X966_02210: insertase [K03217]
- X966_00750: preprotein translocase subunit SecA [K03070; EC 7.4.2.8]
- X966_00375: cell division protein FtsY [K03110]
- X966_03525: signal recognition particle protein Srp54 [K03106; EC 3.6.5.4]
